Organism: Halostreptopolyspora alba. Proteins placed by automatic annotation (unreviewed entries).

Sub-pathway: XMP from IMP
Step 1 of 1: IMP dehydrogenase (EC 1.1.1.205). Genes: guaB (EFW17_14715, A0A3N0E7U1)
  IMP + NAD(+) + H2O = XMP + NADH + H(+) [RHEA:11708]

Pathway: XMP biosynthesis via de novo pathway (purine metabolism) in Halostreptopolyspora alba.
